RNA processing > organelle machinery > pre-mRNA splicing > mitochondrial RNA splicing > group-II intron splicing > splicing factor (MISF26)
Brassica rapa, MapMan bin assignment (PLAZA 5.0)

Identifier: 16.11.4.2.1.10
Parent bin: RNA processing > organelle machinery > pre-mRNA splicing > mitochondrial RNA splicing > group-II intron splicing

Genes assigned to this bin (1):
- BraA02t06420Z
